Thiamine diphosphate biosynthesis in Edwardsiella tarda FL6-60

Class: Cofactor biosynthesis. Proteins placed by automatic annotation (unreviewed entries).

Sub-pathway: 4-methyl-5-(2-phosphoethyl)-thiazole from 5-(2-hydroxyethyl)-4-methylthiazole
Step 1 of 1: hydroxyethylthiazole kinase (EC 2.7.1.50). Genes: thiM (ETAF_0986, A0A0H3DRD0)
  5-(2-hydroxyethyl)-4-methylthiazole + ATP = 4-methyl-5-(2-phosphooxyethyl)-thiazole + ADP + H(+) [RHEA:24212]

Sub-pathway: thiamine phosphate from 4-amino-2-methyl-5-diphosphomethylpyrimidine and 4-methyl-5-(2-phosphoethyl)-thiazole
Step 1 of 1: thiamine phosphate synthase (EC 2.5.1.3). Genes: thiE (ETAF_0150, A0A0H3DM83)
  4-methyl-5-(2-phosphooxyethyl)-thiazole + 4-amino-2-methyl-5-(diphosphooxymethyl)pyrimidine + H(+) = thiamine phosphate + diphosphate [RHEA:22328]
  2-[(2R,5Z)-2-carboxy-4-methylthiazol-5(2H)-ylidene]ethyl phosphate + 4-amino-2-methyl-5-(diphosphooxymethyl)pyrimidine + 2 H(+) = thiamine phosphate + CO2 + diphosphate [RHEA:47844]
  2-(2-carboxy-4-methylthiazol-5-yl)ethyl phosphate + 4-amino-2-methyl-5-(diphosphooxymethyl)pyrimidine + 2 H(+) = thiamine phosphate + CO2 + diphosphate [RHEA:47848]

Sub-pathway: thiamine phosphate from thiamine
Step 1 of 1: thiamine kinase (EC 2.7.1.89). Genes: thiK (ETAF_1702, A0A0H3DR05)
  thiamine + ATP = thiamine phosphate + ADP + H(+) [RHEA:12012]

Sub-pathway: thiamine diphosphate from thiamine phosphate
Step 1 of 1: thiamine-phosphate kinase (EC 2.7.4.16). Genes: thiL (ETAF_0910, A0A0H3DP35)
  thiamine phosphate + ATP = thiamine diphosphate + ADP [RHEA:15913]

Not placed at a step:
Member: tRNA uracil 4-sulfurtransferase (EC 2.8.1.4). Genes: thiI (ETAF_0915, A0A0H3DP40)
  [ThiI sulfur-carrier protein]-S-sulfanyl-L-cysteine + a uridine in tRNA + 2 reduced [2Fe-2S]-[ferredoxin] + ATP + H(+) = [ThiI sulfur-carrier protein]-L-cysteine + a 4-thiouridine in tRNA + 2 oxidized [2Fe-2S]-[ferredoxin] + AMP + diphosphate [RHEA:24176]
  [ThiS sulfur-carrier protein]-C-terminal Gly-Gly-AMP + S-sulfanyl-L-cysteinyl-[cysteine desulfurase] + AH2 = [ThiS sulfur-carrier protein]-C-terminal-Gly-aminoethanethioate + L-cysteinyl-[cysteine desulfurase] + A + AMP + 2 H(+) [RHEA:43340]
Member: phosphomethylpyrimidine synthase (EC 4.1.99.17). Genes: thiC (ETAF_0151, A0A0H3DP04)
  5-amino-1-(5-phospho-beta-D-ribosyl)imidazole + S-adenosyl-L-methionine = 4-amino-2-methyl-5-(phosphooxymethyl)pyrimidine + CO + 5'-deoxyadenosine + formate + L-methionine + 3 H(+) [RHEA:24840]
Other members. Genes: ETAF_0987 (A0A0H3DRN1)
